One subsystem of EMBL GEMs Gluconacetobacter diazotrophicus PA1 5, a genome-scale metabolic model of Gluconacetobacter diazotrophicus PA1 5: 34 reactions and 27 genes.
The model file names no subsystems; reactions are grouped by the subsystem or pathway that their identifiers have in BiGG, VMH, KEGG or MetaCyc, so a group may be only a fragment of its pathway.

1. Acetylornithine deacetylase, EC 3.5.1.16
   N2-Acetyl-L-ornithine + H2O → Acetate + Ornithine  (cytosol)
   Genes: argE

2. Ornithine carbamoyltransferase, EC 2.1.3.3
   Carbamoyl phosphate + Ornithine ⇌ L-Citrulline + H+ + Phosphate  (cytosol)
   Genes: argF

3. Argininosuccinate synthase, EC 6.3.4.5
   L-Aspartate + ATP + L-Citrulline → AMP + N(omega)-(L-Arginino)succinate + H+ + Diphosphate  (cytosol)
   Genes: GDIA_RS00430

4. Argininosuccinate lyase, EC 4.3.2.1
   N(omega)-(L-Arginino)succinate ⇌ L-Arginine + Fumarate  (cytosol)
   Genes: argH

5. Ornithine Decarboxylase, EC 4.1.1.17
   H+ + Ornithine → CO2 + Putrescine  (cytosol)
   Genes: GDIA_RS10365

6. Putrescine Transaminase, EC 2.6.1.82
   2-Oxoglutarate + Putrescine → 4-Aminobutanal + L-Glutamate  (cytosol)

7. Aminobutyraldehyde dehydrogenase, EC 1.2.1.3
   4-Aminobutanal + H2O + NAD+ → 4-Aminobutanoate + 2 H+ + NADH  (cytosol)
   Genes: GDIA_RS07710

8. 4-aminobutyrate transaminase, EC 2.6.1.19
   4-Aminobutanoate + 2-Oxoglutarate → L-Glutamate + Succinic semialdehyde  (cytosol)
   Genes: GDIA_RS10915 or gabT

9. N-acetylglutamate synthase, EC 2.3.1.1
   Acetyl-CoA + L-Glutamate → N-Acetyl-L-glutamate + CoA + H+  (cytosol)
   Genes: argJ

10. Acetylglutamate kinase, EC 2.7.2.8
   N-Acetyl-L-glutamate + ATP → N-Acetyl-L-glutamyl 5-phosphate + ADP  (cytosol)
   Genes: argB

11. N-acetyl-g-glutamyl-phosphate reductase, EC 1.2.1.38
   N-Acetyl-L-glutamate 5-semialdehyde + NADP+ + Phosphate ⇌ N-Acetyl-L-glutamyl 5-phosphate + H+ + NADPH  (cytosol)
   Genes: argC

12. Acetylornithine transaminase, EC 2.6.1.11
   N2-Acetyl-L-ornithine + 2-Oxoglutarate ⇌ N-Acetyl-L-glutamate 5-semialdehyde + L-Glutamate  (cytosol)
   Genes: GDIA_RS10915

13. N-acetylornithine deacetylase
   N-Acetyl-L-glutamate 5-semialdehyde + H2O → Acetate + L-Glutamate 5-semialdehyde  (cytosol)
   Genes: argE

14. L-glutamate 5-semialdehyde dehydratase (spontaneous)
   L-Glutamate 5-semialdehyde → 1-Pyrroline-5-carboxylate + H+ + H2O  (cytosol)
   Genes: none (spontaneous)

15. 1-pyrroline-5-carboxylate dehydrogenase, EC 1.5.1.12
   1-Pyrroline-5-carboxylate + 2 H2O + NAD+ → L-Glutamate + H+ + NADH  (cytosol)
   Genes: putA

16. Glutamate 5-kinase, EC 2.7.2.11
   ATP + L-Glutamate → ADP + L-Glutamate 5-phosphate  (cytosol)
   Genes: proB

17. Glutamate-5-semialdehyde dehydrogenase, EC 1.2.1.41
   L-Glutamate 5-phosphate + H+ + NADPH → L-Glutamate 5-semialdehyde + NADP+ + Phosphate  (cytosol)
   Genes: WP_012553577.1

18. Glutamate 5 semialdehyde dehydrogenase, EC 1.2.1.41
   L-Glutamate 5-phosphate + H+ + NADH → L-Glutamate 5-semialdehyde + NAD+ + Phosphate  (cytosol)
   Genes: WP_012553577.1

19. 2-keto-4-methylthiobutyrate transamination, EC 2.6.1.5, 2.6.1.57
   L-Glutamate + 2-keto-4-methylthiobutyrate → 2-Oxoglutarate + L-Methionine  (cytosol)
   Genes: GDIA_RS07695

20. Ornithine transaminase, EC 2.6.1.13
   2-Oxoglutarate + Ornithine → L-Glutamate + L-Glutamate 5-semialdehyde  (cytosol)
   Genes: GDIA_RS10915

21. Pyrroline-5-carboxylate reductase, EC 1.5.1.2
   1-Pyrroline-5-carboxylate + 2 H+ + NADPH → NADP+ + L-Proline  (cytosol)
   Genes: proC

22. Proline dehydrogenase, EC 1.5.99.8
   FAD + L-Proline → 1-Pyrroline-5-carboxylate + FADH2 + H+  (cytosol)
   Genes: putA

23. Pyrroline-5-carboxylate reductase(nadh), EC 1.5.99.8
   1-Pyrroline-5-carboxylate + 2 H+ + NADH → NAD+ + L-Proline  (cytosol)
   Genes: proC

24. Succinate-semialdehyde dehydrogenase (NAD), EC 1.2.1.24
   H2O + NAD+ + Succinic semialdehyde → 2 H+ + NADH + Succinate  (cytosol)
   Genes: GDIA_RS07920 or GDIA_RS12120

25. Succinate-semialdehyde dehydrogenase (NADP), EC 1.2.1.79
   H2O + NADP+ + Succinic semialdehyde → 2 H+ + NADPH + Succinate  (cytosol)
   Genes: GDIA_RS03580 or GDIA_RS04495 or GDIA_RS07920 or GDIA_RS12120

26. Spermidine synthase, EC 2.5.1.16
   S-Adenosylmethioninamine + Putrescine → 5-Methylthioadenosine + H+ + Spermidine  (cytosol)
   Genes: speE

27. 5  methylthioadenosine phosphorylase, EC 2.4.2.28
   5-Methylthioadenosine + Phosphate → Adenine + 5-Methylthio-5-deoxy-D-ribose 1-phosphate  (cytosol)
   Genes: GDIA_RS01415

28. 5-methylthioribose-1-phosphate isomerase, EC 5.3.1.23
   5-Methylthio-5-deoxy-D-ribose 1-phosphate ⇌ 5-Methylthio-5-deoxy-D-ribulose 1-phosphate  (cytosol)
   Genes: mtnA or mtnK

29. 5-Methylthio-5-deoxy-D-ribulose 1-phosphate dehydratase, EC 4.2.1.109
   5-Methylthio-5-deoxy-D-ribulose 1-phosphate → H2O + 2,3-diketo-5-methylthio-1-phosphopentane  (cytosol)

30. 2,3-diketo-5-methylthio-1-phosphopentane degradation reaction
   H2O + O2 + 2,3-diketo-5-methylthio-1-phosphopentane → Formate + 2 H+ + Phosphate + 2-keto-4-methylthiobutyrate  (cytosol)

31. 2,3-diketo-5-methylthio-1-phosphopentane degradation reaction
   3 H2O + 2 NAD+ + 2,3-diketo-5-methylthio-1-phosphopentane → Formate + 4 H+ + 2 NADH + Phosphate + 2-keto-4-methylthiobutyrate  (cytosol)

32. Adenosylmethionine decarboxylase, EC 4.1.1.50
   S-Adenosyl-L-methionine + H+ → S-Adenosylmethioninamine + CO2  (cytosol)
   Genes: speD

33. Carbamoyl-phosphate synthase (glutamine-hydrolysing), EC 6.3.5.5
   2 ATP + L-Glutamine + H2O + Bicarbonate → 2 ADP + Carbamoyl phosphate + L-Glutamate + 2 H+ + Phosphate  (cytosol)
   Genes: carA or carB or (carA and carB)

34. 5-methylthioribose kinase, EC 2.7.1.100
   5-Methylthio-D-ribose + ATP → ADP + H+ + 5-Methylthio-5-deoxy-D-ribose 1-phosphate  (cytosol)
   Genes: mtnK

Subsystem: Arginine and proline metabolism